# K4DAZ7
Organism: Solanum lycopersicum

Ligands in cell-cell communication lists:
HSC80 (Heat shock cognate protein 80): listed by PlantPhoneDB; from orthologs
K4AVQ8: listed by PlantPhoneDB; from orthologs
K4B0Y8: listed by PlantPhoneDB; from orthologs
K4B3K8: listed by PlantPhoneDB; from orthologs
K4B7X9: listed by PlantPhoneDB; from orthologs
K4BEL1: listed by PlantPhoneDB; from orthologs
K4BL73: listed by PlantPhoneDB; from orthologs
K4CV66: listed by PlantPhoneDB; from orthologs
K4CXH9: listed by PlantPhoneDB; from orthologs
K4CXL8: listed by PlantPhoneDB; from orthologs
K4D103: listed by PlantPhoneDB; from orthologs
K4DHR7: listed by PlantPhoneDB; from orthologs
K4DHS4: listed by PlantPhoneDB; from orthologs
LOC101265661: listed by PlantPhoneDB; from orthologs
MAPK4: listed by PlantPhoneDB; from orthologs
MAPK4-2: listed by PlantPhoneDB; from orthologs
MPK1: listed by PlantPhoneDB; from orthologs
MPK2: listed by PlantPhoneDB; from orthologs
MPK3: listed by PlantPhoneDB; from orthologs
MPK9: listed by PlantPhoneDB; from orthologs
MRLK1: listed by PlantPhoneDB; from orthologs
MRLK3: listed by PlantPhoneDB; from orthologs
MRLK4: listed by PlantPhoneDB; from orthologs
Q6UJX4: listed by PlantPhoneDB; from orthologs
SlMMP1: listed by PlantPhoneDB; from orthologs
SlMMP2: listed by PlantPhoneDB; from orthologs
UBI3 (Ubiquitin-ribosomal protein eS31 fusion protein): listed by PlantPhoneDB; from orthologs